chorismate biosynthesis I

Organism: Lactuca sativa
Source: LettuceCyc enzyme list, placed on PMN pathways by enzyme name (computationally predicted pathway/genome database)

Steps:
[3-dehydroquinate biosynthesis I]
1. phosphoenolpyruvate + D-erythrose 4-phosphate + H2O => 3-deoxy-D-arabino-heptulosonate 7-phosphate + phosphate (EC 2.5.1.54; DAHPSYN-RXN)
   enzyme: 3-deoxy-7-phosphoheptulonate synthase, encoded by LSAT_1_V5_GN_5_33881, LSAT_1_V5_GN_5_108200, LSAT_1_V5_GN_6_104161, LSAT_1_V5_GN_1_3320, LSAT_1_V5_GN_9_73401
2. 3-deoxy-D-arabino-heptulosonate 7-phosphate => 3-dehydroquinate + phosphate (EC 4.2.3.4; 3-DEHYDROQUINATE-SYNTHASE-RXN)
   enzyme: 3-dehydroquinate synthase, encoded by LSAT_1_V5_GN_0_46241, LSAT_1_V5_GN_3_125660
[chorismate biosynthesis from 3-dehydroquinate]
3. 3-dehydroquinate => H2O + 3-dehydroshikimate (EC 4.2.1.10; 3-DEHYDROQUINATE-DEHYDRATASE-RXN)
   enzyme: 3-dehydroquinate dehydratase, encoded by LSAT_1_V5_GN_4_140321, LSAT_1_V5_GN_5_51160, LSAT_1_V5_GN_6_20961, LSAT_1_V5_GN_3_79520, LSAT_1_V5_GN_1_122401, LSAT_1_V5_GN_9_96021, LSAT_1_V5_GN_8_55161
4. H+ + 3-dehydroshikimate + NADPH => shikimate + NADP+ (EC 1.1.1.25; SHIKIMATE-5-DEHYDROGENASE-RXN)
   enzyme: shikimate dehydrogenase, encoded by LSAT_1_V5_GN_4_140321, LSAT_1_V5_GN_5_51160, LSAT_1_V5_GN_5_172481, LSAT_1_V5_GN_6_20961, LSAT_1_V5_GN_3_79520, LSAT_1_V5_GN_1_122401, LSAT_1_V5_GN_8_151120, LSAT_1_V5_GN_9_68140, LSAT_1_V5_GN_9_96021, LSAT_1_V5_GN_8_55161
5. shikimate + ATP => H+ + shikimate 3-phosphate + ADP (EC 2.7.1.71; SHIKIMATE-KINASE-RXN)
   enzyme: shikimate kinase, encoded by LSAT_1_V5_GN_3_54081, LSAT_1_V5_GN_8_41580
6. shikimate 3-phosphate + phosphoenolpyruvate => 5-enolpyruvoyl-shikimate 3-phosphate + phosphate (EC 2.5.1.19; 2.5.1.19-RXN)
   enzyme: 3-phosphoshikimate 1-carboxyvinyltransferase, encoded by LSAT_1_V5_GN_4_43461, LSAT_1_V5_GN_7_9680
7. 5-enolpyruvoyl-shikimate 3-phosphate => phosphate + chorismate (EC 4.2.3.5; CHORISMATE-SYNTHASE-RXN)
   enzyme: chorismate synthase, encoded by LSAT_1_V5_GN_2_114381

Genes (22): LSAT_1_V5_GN_5_33881, LSAT_1_V5_GN_5_108200, LSAT_1_V5_GN_6_104161, LSAT_1_V5_GN_1_3320, LSAT_1_V5_GN_9_73401, LSAT_1_V5_GN_0_46241, LSAT_1_V5_GN_3_125660, LSAT_1_V5_GN_4_140321, LSAT_1_V5_GN_5_51160, LSAT_1_V5_GN_6_20961, LSAT_1_V5_GN_3_79520, LSAT_1_V5_GN_1_122401, LSAT_1_V5_GN_9_96021, LSAT_1_V5_GN_8_55161, LSAT_1_V5_GN_5_172481, LSAT_1_V5_GN_8_151120, LSAT_1_V5_GN_9_68140, LSAT_1_V5_GN_3_54081, LSAT_1_V5_GN_8_41580, LSAT_1_V5_GN_4_43461, LSAT_1_V5_GN_7_9680, LSAT_1_V5_GN_2_114381

Identifier: ARO-PWY
Synonyms: aromatic amino acid biosynthesis; shikimate pathway
Pathway class: Chorismate Biosynthesis
Sub-pathways: chorismate biosynthesis from 3-dehydroquinate; 3-dehydroquinate biosynthesis I
Linked pathways: D-erythrose 4-phosphate -> pentose phosphate pathway (non-oxidative branch)
Evidence in the reference record: computational

Summary (from the reference record of this pathway):
Chorismate is an important intermediate that leads to the biosyntrhesis of several essential metabolites, including the aromatic amino acids L-phenylalanine, L-tyrosine and L-tryptophan, vitamins E and K, ubiquinone and certain siderophores [PMID 4200844, 2279393]. In this pathway, which is often referred to as the shikimate pathway, chorismate is synthesized from the central metabolite D-erythrose 4-phosphate. The pathway is found in prokaryotes (mostly bacteria) and several eukaryotes, including ascomycete fungi, apicomplexans, plants and algae [PMID 16963634]. The presence of the pathway in many parasites and pathogens, but not in metazoa, makes it a prime drug target [PMID 17348836]. The broad-spectrum systemic herbicide glyphosate, which is used to kill weeds (known best under the tradename Roundup) is an inhibitor of the enzyme 5-enolpyruvylshikimate-3-phosphate synthase (EC 2.5.1.19), which catalyzes a reaction in the pathway (the condensation of shikimate 3-phosphate and phosphoenolpyruvate to form 5-enolpyruvoyl-shikimate 3-phosphate). The organization and structure of the shikimate pathway enzymes varies between taxonomic groups [PMID 2824247], with a differential distribution of fused genes. In most prokaryotes the seven shikimate pathway enzymes are encoded as separate polypeptides. The plant enzymes (which are nucleus encoded, but assumed to function within the plastid) are also encoded as separate polypeptides, with the exception of AroD and AroE that have fused to a single bifunctional polypeptide. In contrast, all fungi, as well as the apicomplexan Toxoplasma gondii, possess a pentafunctional supergene which includes conserved domains homologous to the genes (in fusion order) AroB, AroA, AroL/K, AroD, and AroE [PMID 2825635, 14711585]. In Escherichia coli, the first reaction in the pathway is catalyzed by three separate enzymes, each of which is subject to feedback inhibition by one of the three amino acids that are synthesized from chorismate - L-phenylalanine, L-tyrosine and L-tryptophan. The enzyme subject to regulation by tryptophan (encoded by aroH) cannot be inhibited more than 60 percent, ensuring that sufficient enzymatic activity is present to permit synthesis of the other four metabolites synthesized from chorismate even in the presence of all three amino acids.
